# Protein homeostasis > ubiquitin-proteasome system > ubiquitin-fold protein conjugation > ubiquitin conjugation (ubiquitylation) > ubiquitin-ligase E3 activities > RING-domain E3 ligase activities > E3 ubiquitin ligase (PPRT)

Organism: Chenopodium quinoa
Source: MapMan bin assignment (MapMan store resource 546)

Genes assigned to this bin (3):
- aur62043677-ra
- aur62036956-ra
- aur62032191-ra

Identifier: 19.2.2.1.4.3.12
Parent bin: Protein homeostasis > ubiquitin-proteasome system > ubiquitin-fold protein conjugation > ubiquitin conjugation (ubiquitylation) > ubiquitin-ligase E3 activities > RING-domain E3 ligase activities
